Organism: Homo sapiens
Evidence: text mining, prediction, high-throughput screens or automatic expansion of pathway diagrams; not curated as such by hand

Text-mined or predicted regulation:
1. Transcription factors without a cited paper, each regulates transcription of [this gene product]: BCL11A, BCL3, EP300, JUND, TAF7, TBP [ENCODE]

Target: hsa-miR-302b-5p
Identifier: MIMAT0000714